Pathway: Nucleocytoplasmic transport - Tupaia chinensis (Chinese tree shrew)
KEGG pathway tup03013
Organism: Tupaia chinensis (Chinese tree shrew) (Eukaryotes > Animals > Mammals > Scandentia)
Projected from a reference pathway through KEGG orthologs, so not all of it need apply to this organism.
Class: Genetic Information Processing > Translation

Genes:
* 102468424: putative elongation factor 1-alpha-like 3 [K03231]
* EEF1A2 (102469726): eukaryotic translation elongation factor 1 alpha 2 [K03231]
* 102475735: putative elongation factor 1-alpha-like 3 [K03231]
* EEF1A1 (102493820): eukaryotic translation elongation factor 1 alpha 1 [K03231]
* 102495220: elongation factor 1-alpha 2-like [K03231]
* 102495915: putative elongation factor 1-alpha-like 3 [K03231]
* 102501832: uncharacterized LOC102501832 [K03231]
* SENP2 (102468810): SUMO1/sentrin/SMT3 specific peptidase 2 [K03345; EC 3.4.22.68]
* NMD3 (102471199): 60S ribosomal export protein NMD3 [K07562]
* RAN (102500543): RAN, member RAS oncogene family [K07936]
* TPR (102498343): nucleoprotein TPR [K09291]
* UBE2I (102477116): ubiquitin-conjugating enzyme E2 I [K10577]
* 102471350: small ubiquitin-related modifier 2-like [K12160]
* 102488639: small ubiquitin-related modifier 2 [K12160]
* 102488981: small ubiquitin-related modifier 1 [K12160]
* SUMO1 (102493821): small ubiquitin-like modifier 1 [K12160]
* 102495063: small ubiquitin-related modifier 2-like [K12160]
* 102496303: small ubiquitin-related modifier 2-like [K12160]
* 102497066: small ubiquitin-related modifier 2 [K12160]
* 102497179: small ubiquitin-related modifier 3 [K12160]
* SUMO3 (102500875): small ubiquitin-like modifier 3 [K12160]
* 106733161: small ubiquitin-related modifier 2-like [K12160]
* 106733199: small ubiquitin-related modifier 1-like [K12160]
* 106733483: small ubiquitin-related modifier 1-like [K12160]
* 106733853: small ubiquitin-related modifier 2-like [K12160]
* SUMO2 (106734601): small ubiquitin-like modifier 2 [K12160]
* 106735377: small ubiquitin-related modifier 2-like [K12160]
* RANBP2 (102484104): E3 SUMO-protein ligase RanBP2 [K12172; EC 2.3.2.-]
* DDX39B (102495885): DExD-box helicase 39B [K12812; EC 5.6.2.7]
* ACIN1 (102476145): apoptotic chromatin condensation inducer in the nucleus [K12875]
* RBM8A (102499230): RNA-binding protein 8A [K12876]
* MAGOH (102484886): protein mago nashi [K12877]
* MAGOHB (102499581): protein mago nashi [K12877]
* THOC1 (102468042): THO complex subunit 1 [K12878]
* 102490014: THO complex subunit 2-like [K12879]
* 102495399: THO complex subunit 2 [K12879]
* THOC3 (102478941): THO complex subunit 3 [K12880]
* 102486459: THO complex subunit 4 [K12881]
* ALYREF (102496357): THO complex subunit 4 [K12881]
* NCBP1 (102502186): nuclear cap-binding protein subunit 1 [K12882]
* NCBP2 (102469776): nuclear cap-binding protein subunit 2 [K12883]
* EIF4A3 (102499696): eukaryotic translation initiation factor 4A3 [K13025; EC 5.6.2.7]
* PNN (102479723): pinin [K13114]
* SNUPN (102502735): snurportin-1 [K13151]
* SRRM1 (102500097): serine/arginine repetitive matrix protein 1 [K13171]
* 102482588: THO complex subunit 5 [K13174]
* THOC5 (102491424): THO complex subunit 5 [K13174]
* THOC6 (102499705): THO complex subunit 6 [K13175]
* THOC7 (102495227): THO complex subunit 7 [K13176]
* SEC13 (102499185): SEC13 homolog, nuclear pore and COPII coat complex component [K14004]
* NXF3 (102491000): nuclear RNA export factor 3 [K14284]
* NXT2 (102475069): NTF2-related export protein 1/2 [K14285]
* NXT1 (102487518): NTF2-related export protein 1/2 [K14285]
* XPOT (102484921): exportin for tRNA [K14288]
* XPO5 (102479693): exportin 5 [K14289]
* XPO1 (102473967): exportin 1 [K14290]
* PHAX (102467984): phosphorylated adapter RNA export protein [K14291]
* KPNB1 (102502372): importin subunit beta-1 [K14293]
* PYM1 (102498894): partner of Y14 and mago [K14294]
* NUP50 (102471538): nuclear pore complex protein Nup50 [K14295]
* NUP153 (102493521): nuclear pore complex protein Nup153 [K14296]
* NUP98 (102493445): nuclear pore complex protein Nup98-Nup96 [K14297]
* RAE1 (102498688): mRNA export factor [K14298]
* SEH1L (102498603): SEH1 like nucleoporin [K14299]
* NUP133 (102486962): nuclear pore complex protein Nup133 [K14300]
* NUP107 (102481789): nuclear pore complex protein Nup107 [K14301]
* NUP37 (102488992): nuclear pore complex protein Nup37 [K14302]
* NUP160 (102495505): nuclear pore complex protein Nup160 [K14303]
* NUP85 (102498307): nuclear pore complex protein Nup85 [K14304]
* NUP43 (102472313): nuclear pore complex protein Nup43 [K14305]
* NUP62CL (102470253): nuclear pore complex protein Nup62 [K14306]
* NUP62 (102485102): nuclear pore complex protein Nup62 [K14306]
* NUP58 (102495656): nucleoporin p58/p45 [K14307]
* 102474854: nuclear pore complex protein Nup54 [K14308]
* NUP54 (102488744): nuclear pore complex protein Nup54 [K14308]
* NUP93 (102488790): nuclear pore complex protein Nup93 [K14309]
* NUP205 (102503328): nuclear pore complex protein Nup205 [K14310]
* NUP188 (102476635): nuclear pore complex protein Nup188 [K14311]
* NUP155 (102492046): nuclear pore complex protein Nup155 [K14312]
* NUP35 (102491939): nuclear pore complex protein Nup53 [K14313]
* NUP210 (102490645): nuclear pore complex protein Nup210 [K14314]
* NUP210L (102492225): nuclear pore complex protein Nup210 [K14314]
* NDC1 (102502229): nucleoporin NDC1 [K14315]
* POM121 (102485052): nuclear pore complex protein Nup121 [K14316]
* NUP214 (102494195): nuclear pore complex protein Nup214 [K14317]
* NUP88 (102474677): nuclear pore complex protein Nup88 [K14318]
* RANGAP1 (102502664): Ran GTPase-activating protein 1 [K14319]
* AAAS (102499353): aladin [K14320]
* NUP42 (102470801): nucleoporin-like protein 2 [K14321]
* CASC3 (102495336): protein CASC3 [K14323]
* 102474803: RNA-binding protein with serine-rich domain 1 [K14325]
* RNPS1 (102494324): RNA-binding protein with serine-rich domain 1 [K14325]
* UPF1 (106734733): UPF1, RNA helicase and ATPase [K14326; EC 5.6.2.5, 5.6.2.3]
* UPF2 (102483349): regulator of nonsense transcripts 2 [K14327]
* UPF3A (102485827): regulator of nonsense transcripts 3 [K14328]
* UPF3B (102492717): regulator of nonsense transcripts 3 [K14328]
* KPNA6 (102471184): importin subunit alpha-6/7 [K15042]
* KPNA5 (102473464): importin subunit alpha-6/7 [K15042]
* KPNA2 (102502911): karyopherin subunit alpha 2 [K15043]
* TNPO3 (102482444): transportin 3 [K15436]
* CSE1L (102491648): exportin-2 (importin alpha re-exporter) [K18423]
* XPO7 (102497589): exportin-7 [K18460]
* DDX19B (102474825): DEAD-box helicase 19B [K18655; EC 5.6.2.7]
* DDX19A (102476620): ATP-dependent RNA helicase DDX19A [K18655; EC 5.6.2.7]
* GLE1 (102467778): nucleoporin GLE1 [K18723]
* TNPO2 (102487081): transportin-2 [K18727]
* TNPO1 (102484187): transportin-1 [K18752]
* IPO8 (102479897): importin-8 [K18755]
* IPO4 (102488200): importin-4 [K20221]
* IPO5 (102471758): importin-5 [K20222]
* IPO7 (102499289): importin-7 [K20223]
* IPO9 (106736071): importin-9 [K20224]
* TMEM33 (102497154): transmembrane protein 33 [K20724]
* KPNA3 (102483133): importin subunit alpha-4/3 [K23583]
* KPNA4 (102495956): importin subunit alpha-4/3 [K23583]
* KPNA1 (102474623): importin subunit alpha-5 [K23940]
* AHCTF1 (102485641): protein ELYS [K25129]
* IPO11 (102472516): importin-11 [K25201]
* XPO4 (102483846): exportin-4 [K25203]
* XPO6 (102502218): exportin-6 [K25204]
